Organism: Oryza sativa Kitaake
Source: MapMan bin assignment (PLAZA 5.0)

Genes assigned to this bin (1):
- OsKitaake04g130800

MapMan bin: Protein homeostasis > ubiquitin-proteasome system > ubiquitin-fold protein deconjugation > ubiquitin deconjugation > UBP deubiquitinase activities > deubiquitinase (UBP27)
Identifier: 19.2.3.1.1.12
Parent bin: Protein homeostasis > ubiquitin-proteasome system > ubiquitin-fold protein deconjugation > ubiquitin deconjugation > UBP deubiquitinase activities
